EMBL GEMs Niabella drilacis DSM 25811: Citric Acid Cycle
Organism: Niabella drilacis DSM 25811
9 reactions and 10 genes.
The model file names no subsystems; reactions are grouped by the subsystem or pathway that their identifiers have in BiGG, VMH, KEGG or MetaCyc, so a group may be only a fragment of its pathway.

1. Aconitase (ACONT), EC 4.2.1.3
   Citrate <-> Isocitrate  (cytosol)
   Genes: WP_090393380.1

2. Isocitrate dehydrogenase (NADP) (ICDHyr), EC 1.1.1.42
   Isocitrate + NADP+ <-> 2-Oxoglutarate + CO2 + NADPH  (cytosol)
   Genes: WP_090391612.1

3. 2 oxoglutarate decarboxylase (OXGDC), EC 4.1.1.71
   2-Oxoglutarate + H+ -> CO2 + Succinic semialdehyde  (cytosol)
   Genes: WP_090388721.1

4. Oxoglutarate dehydrogenase (dihydrolipoamide S-succinyltransferase) (AKGDb), EC 2.3.1.61
   CoA + S Succinyldihydrolipoamide -> Succinyl-CoA + Dihydrolipoamide  (cytosol)
   Genes: WP_090389155.1

5. Succinyl-CoA synthetase (ADP-forming) (SUCOAS), EC 6.2.1.5
   ATP + CoA + Succinate <-> ADP + Phosphate + Succinyl-CoA  (cytosol)
   Genes: WP_090388858.1 and WP_090390544.1

6. Fumarase (FUM), EC 4.2.1.2
   Fumarate + H2O <-> L-Malate  (cytosol)
   Genes: WP_090389795.1

7. Malate dehydrogenase (MDH), EC 1.1.1.37
   L-Malate + NAD+ <-> H+ + NADH + Oxaloacetate  (cytosol)
   Genes: WP_090388741.1 or WP_090391074.1

8. Malate dehydrogenase (ubiquinone 8 as acceptor) (MDH2)
   L-Malate + Ubiquinone-8 -> Oxaloacetate + Ubiquinol-8  (cytosol)
   Genes: WP_090388549.1

9. Malate dehydrogenase (menaquinone 8 as acceptor) (MDH3)
   L-Malate + Menaquinone 8 -> Menaquinol 8 + Oxaloacetate  (cytosol)
   Genes: WP_090388549.1